# Corynebacterium pseudotuberculosis 36

Carbohydrate-active enzymes of this genome, by CAZy family (locus or protein name [GenBank protein]).
Taxonomy ID: 1719
Lineage: cellular organisms; Bacteria; Bacillati; Actinomycetota; Actinomycetes; Mycobacteriales; Corynebacteriaceae; Corynebacterium
Glycoside Hydrolases (GH) in 17 proteins; GlycosylTransferases (GT) in 26 proteins; Carbohydrate Esterases (CE) in 5 proteins; Carbohydrate-Binding Modules (CBM) in 3 proteins

GH3 (1): A4R67_10000 [APB17846.1]
GH13 (2): A4R67_04595 [APB16920.1]; A4R67_00280 [APB16158.1]
GH18 (1): A4R67_09800 [APB17808.1]
GH25 (1): A4R67_00375 [APB18000.1]
GH32 (1): A4R67_04240 [APB16854.1]
GH33 (1): A4R67_02275 [APB16504.1]
GH76 (1): A4R67_09635 [APB17781.1]
GH77 (1): A4R67_07900 [APB17494.1]
GH183 (1): A4R67_01270 [APB16326.1]
GHnc (4): A4R67_03870 [APB16787.1]; A4R67_03285 [APB16683.1]; A4R67_03715 [APB16759.1]; A4R67_03380 [APB16699.1]
GT2 (4): A4R67_10130 [APB17871.1]; A4R67_00595 [APB16215.1]; A4R67_02830 [APB16606.1]; A4R67_05400 [APB17055.1]
GT4 (6): A4R67_07390 [APB17411.1]; A4R67_01560 [APB16378.1]; A4R67_04250 [APB16856.1]; A4R67_10025 [APB17851.1]; A4R67_01765 (fragment) [APB16414.1]; A4R67_06225 [APB17200.1]
GT20 (1): A4R67_09105 [APB17688.1]
GT28 (1): A4R67_07275 [APB17388.1]
GT35 (1): A4R67_07045 [APB17345.1]
GT39 (1): A4R67_03685 [APB16754.1]
GT51 (2): A4R67_10500 [APB17934.1]; A4R67_01290 [APB16329.1]
GT53 (1): A4R67_00550 [APB16206.1]
GT81 (1): A4R67_04225 [APB16851.1]
GT85 (1): A4R67_00555 [APB16207.1]
GT87 (3): A4R67_10335 [APB17907.1]; A4R67_09420 [APB17743.1]; A4R67_10105 [APB17866.1]
GT89 (1): A4R67_10115 [APB17868.1]
GT119 (2): A4R67_07280 [APB17389.1]; A4R67_00215 [APB16148.1]
GTnc (1): A4R67_06290 [APB17209.1]
CE1 (2): A4R67_10100 [APB17865.1]; A4R67_10110 [APB17867.1]
CE9 (1): A4R67_10605 [APB17952.1]
CE14 (2): A4R67_04160 [APB16839.1]; A4R67_03925 [APB16796.1]
CBM48+GH13 (3): A4R67_03820 [APB18045.1]; A4R67_04590 [APB16919.1]; A4R67_07145 [APB17364.1]